A KEGG organism pathway
Organism: Scophthalmus maximus (turbot) (Eukaryotes > Animals > Fishes > other Teleostei)
Projected from a reference pathway through KEGG orthologs, so not all of it need apply to this organism.

Genes
118304330: dipeptidyl peptidase 4 isoform X1 [K01278; EC 3.4.14.5]
118320502: dipeptidyl peptidase 4 [K01278; EC 3.4.14.5]
118291002: melanoma receptor tyrosine-protein kinase-like isoform X1 [K04361; EC 2.7.10.1]
egfra (118310623): epidermal growth factor receptor [K04361; EC 2.7.10.1]
118282505: claudin-14 [K06087]
118282590: claudin-10 isoform X1 [K06087]
cldn10l2 (118282591): claudin-10 isoform X1 [K06087]
118282593: claudin-10-like isoform X3 [K06087]
cldn23.1 (118284745): claudin 23a [K06087]
cldn23l (118285743): claudin-23 [K06087]
cldn11a (118285858): claudin-11a [K06087]
118286414: claudin-20 [K06087]
cldnk (118288740): claudin k [K06087]
cldni (118288817): claudin i [K06087]
118290002: claudin-20-like [K06087]
118291309: claudin-11-like [K06087]
cldn15a (118291377): claudin-15a [K06087]
cldn35 (118292222): claudin-4 [K06087]
cldn8.2 (118294753): claudin-8 [K06087]
cldn8.1 (118294769): claudin-8 [K06087]
118294785: claudin-4 [K06087]
118298802: claudin-1 [K06087]
118299110: claudin-9-like [K06087]
118299221: claudin-4 [K06087]
118299222: claudin-4-like [K06087]
cldnj (118299224): claudin j [K06087]
118299225: claudin-4 [K06087]
cldne (118299226): claudin e [K06087]
cldnf (118299228): claudin f [K06087]
118299767: claudin-3-like [K06087]
118300039: claudin-15 isoform X1 [K06087]
cldn2 (118300058): claudin-2 [K06087]
118300246: putative claudin-24 [K06087]
cldn29 (118300583): claudin 29 [K06087]
118300584: claudin-4 isoform X1 [K06087]
118300585: claudin-like protein ZF-A89 [K06087]
118300586: claudin-4-like [K06087]
118300587: claudin-4 [K06087]
118300737: claudin-7-B [K06087]
cldn7a (118301055): claudin-7-A [K06087]
cldn12 (118301121): claudin-12 [K06087]
cldn5b (118301333): claudin-5b [K06087]
cldn10e (118305245): claudin-10 [K06087]
118305261: claudin-10 [K06087]
118305277: claudin-10-like [K06087]
cldn19 (118309861): claudin-19 isoform X1 [K06087]
cldn10a (118310520): claudin-10a [K06087]
cldn15la (118310856): claudin 15-like a [K06087]
cldn18 (118310968): claudin-18 [K06087]
cldn1 (118311502): claudin-1 [K06087]
118313118: claudin-9-like [K06087]
cldn26 (118313864): putative claudin-24 [K06087]
cldn5a (118313908): claudin 5a [K06087]
118317058: claudin-34-like isoform X1 [K06087]
118317713: claudin-1 [K06087]
118317794: claudin-18 isoform X1 [K06087]
cldn34a (118318027): claudin-34 [K06087]
118318715: putative claudin-24 [K06087]
oclna (118301283): occludin [K06088]
si:ch73-61d6.3 (118318049): occludin isoform X1 [K06088]
hspg2 (118317314): basement membrane-specific heparan sulfate proteoglycan core protein isoform X1 [K06255]
118287450: CD9 antigen isoform X1 [K06460]
zgc:65811 (118288293): CD9 antigen isoform X1 [K06460]
cd9a (118315679): CD9 molecule a isoform X1 [K06460]
cd63 (118316942): CD63 antigen [K06497]
118302275: CD81 protein [K06508]
118315271: CD81 antigen isoform X1 [K06508]
lamp1a (118301798): lysosome-associated membrane glycoprotein 1a [K06528]
lamp2 (118319954): lysosome-associated membrane glycoprotein 2 isoform X1 [K06528]
lamp1b (118320486): lysosome-associated membrane glycoprotein 1b [K06528]
epcam (118284055): epithelial cell adhesion molecule [K06737]
tsg101a (118315957): tumor susceptibility 101a [K12183]
chmp4ba (118308794): charged multivesicular body protein 4b [K12194]
118316834: charged multivesicular body protein 4b [K12194]
vps4b (118310898): vacuolar protein sorting-associated protein 4B isoform X1 [K12196]
vps4a (118314860): vacuolar protein sorting-associated protein 4A isoform X1 [K12196]
118317767: vacuolar protein sorting-associated protein 4B [K12196]
chmp1b (118301195): charged multivesicular body protein 1b [K12197]
chmp1a (118314862): charged multivesicular body protein 1a [K12197]
118320012: charged multivesicular body protein 1b-like [K12197]
pdcd6ip (118292394): programmed cell death 6-interacting protein isoform X1 [K12200]
ldlra (118288551): low density lipoprotein receptor a [K12473]
ldlrb (118312196): low-density lipoprotein receptor isoform X1 [K12473]
scarb1 (118300675): scavenger receptor class B member 1 isoform X2 [K13885]
118286580: sodium/bile acid cotransporter-like [K14341]
slc10a1 (118289778): sodium/bile acid cotransporter [K14341]
chmp7 (118313774): charged multivesicular body protein 7 [K15053]
ist1 (118302409): vacuolar protein sorting-associated protein IST1 [K19476]
tgoln2 (118313844): trans-Golgi network integral membrane protein 1 [K27870]

Name of this pathway: Virion - Hepatitis viruses - Scophthalmus maximus (turbot)
KEGG pathway smau03272
Class: Genetic Information Processing > Information processing in viruses
